Dca5473 targets (part 1 of 2)
Dianthus caryophyllus, PlantRegMap

Method: promoter scan with the factor's binding motif, no further support

Genes with the motif in their promoter (4407):
Dca1198, Dca15805, Dca55341, Dca48696, Dca35669, Dca20775, Dca5027, Dca2356, Dca9890, Dca40774, Dca29710, Dca31610, Dca40286, Dca18411, Dca545, Dca37178, Dca28674, Dca55128, Dca30241, Dca14519, Dca30498, Dca44080, Dca52906, Dca54293, Dca14356,
Dca56698, Dca22233, Dca61734, Dca11942, Dca30758, Dca5894, Dca52138, Dca52774, Dca44846, Dca25960, Dca7835, Dca39975, Dca31504, Dca6984, Dca24515, Dca8932, Dca50266, Dca53769, Dca4641, Dca62356, Dca29668, Dca17412, Dca8703, Dca31705, Dca56088,
Dca38543, Dca10154, Dca53014, Dca8733, Dca19135, Dca57143, Dca4803, Dca51230, Dca13537, Dca44874, Dca37315, Dca23052, Dca33869, Dca59845, Dca41704, Dca27866, Dca39160, Dca2628, Dca27070, Dca20707, Dca61681, Dca21245, Dca29231, Dca32055, Dca49197,
Dca57750, Dca14498, Dca42917, Dca13338, Dca45371, Dca24171, Dca39649, Dca47324, Dca50874, Dca19820, Dca44741, Dca59651, Dca52208, Dca49998, Dca29926, Dca16795, Dca40474, Dca50894, Dca20799, Dca17942, Dca60215, Dca31281, Dca61311, Dca19994, Dca51427,
Dca48366, Dca25678, Dca8557, Dca50768, Dca9321, Dca26039, Dca19269, Dca13650, Dca8114, Dca60471, Dca56617, Dca30343, Dca51093, Dca35436, Dca28883, Dca38793, Dca34951, Dca51832, Dca59352, Dca57076, Dca49159, Dca8706, Dca539, Dca57937, Dca21932,
Dca15066, Dca60154, Dca47313, Dca28149, Dca30752, Dca44799, Dca10072, Dca47069, Dca25578, Dca39709, Dca19931, Dca12074, Dca41017, Dca21638, Dca25051, Dca54780, Dca37246, Dca21643, Dca10414, Dca51476, Dca20405, Dca47680, Dca3728, Dca18245, Dca35033,
Dca26764, Dca33870, Dca13198, Dca58705, Dca43673, Dca8959, Dca39058, Dca48144, Dca57121, Dca43252, Dca2164, Dca35096, Dca27159, Dca17561, Dca41030, Dca55747, Dca1060, Dca61764, Dca573, Dca29996, Dca34505, Dca9193, Dca49320, Dca19336, Dca60715,
Dca18426, Dca19366, Dca40574, Dca47090, Dca52981, Dca27758, Dca50471, Dca60828, Dca38915, Dca32, Dca45311, Dca12439, Dca17015, Dca51056, Dca47246, Dca17212, Dca34429, Dca20089, Dca2919, Dca3396, Dca42961, Dca14422, Dca23451, Dca29567, Dca7632,
Dca4748, Dca36249, Dca30347, Dca28139, Dca45145, Dca22941, Dca786, Dca8002, Dca27378, Dca10687, Dca32798, Dca7390, Dca4917, Dca17398, Dca22581, Dca40203, Dca44849, Dca46789, Dca24451, Dca19769, Dca4233, Dca36256, Dca61991, Dca60196, Dca8663,
Dca32725, Dca21969, Dca41364, Dca27001, Dca44580, Dca40769, Dca42709, Dca36936, Dca22073, Dca17614, Dca27400, Dca57756, Dca7189, Dca31071, Dca59674, Dca47492, Dca50792, Dca9585, Dca51547, Dca61475, Dca55263, Dca51474, Dca21951, Dca16725, Dca35640,
Dca43750, Dca30893, Dca23039, Dca57512, Dca18348, Dca33508, Dca13090, Dca41213, Dca23609, Dca9913, Dca19008, Dca17055, Dca49214, Dca61827, Dca39328, Dca15145, Dca12684, Dca8399, Dca57281, Dca39317, Dca25274, Dca43753, Dca22679, Dca25968, Dca46240,
Dca4257, Dca10088, Dca57369, Dca12872, Dca42606, Dca14312, Dca51164, Dca24094, Dca51971, Dca30801, Dca45560, Dca5678, Dca13195, Dca1841, Dca61968, Dca27963, Dca3356, Dca52367, Dca45425, Dca15892, Dca27971, Dca23855, Dca48520, Dca38460, Dca28591,
Dca51347, Dca40161, Dca62163, Dca21114, Dca7706, Dca36754, Dca43095, Dca56877, Dca28524, Dca57178, Dca36966, Dca9395, Dca601, Dca21718, Dca19625, Dca26187, Dca33811, Dca27654, Dca19176, Dca47734, Dca7866, Dca28649, Dca22417, Dca59666, Dca54581,
Dca48368, Dca7338, Dca353, Dca24729, Dca2575, Dca56360, Dca7092, Dca22736, Dca12041, Dca22268, Dca27941, Dca14543, Dca9367, Dca26180, Dca52787, Dca16323, Dca45834, Dca57180, Dca61923, Dca44354, Dca19776, Dca12920, Dca10940, Dca37629, Dca20502,
Dca8369, Dca33485, Dca9150, Dca23034, Dca15125, Dca38789, Dca16393, Dca3476, Dca10417, Dca30655, Dca38059, Dca13819, Dca25160, Dca46197, Dca49979, Dca7161, Dca6266, Dca8897, Dca47437, Dca57333, Dca14398, Dca23938, Dca9205, Dca38753, Dca7330,
Dca39176, Dca53380, Dca6507, Dca31448, Dca20696, Dca2302, Dca15922, Dca23046, Dca15587, Dca58568, Dca3458, Dca51279, Dca53312, Dca53635, Dca58233, Dca2099, Dca58934, Dca19053, Dca40597, Dca30359, Dca9716, Dca16210, Dca19549, Dca27248, Dca52227,
Dca14427, Dca52735, Dca33031, Dca6844, Dca16886, Dca25185, Dca41292, Dca51156, Dca2456, Dca48817, Dca14096, Dca58369, Dca58139, Dca48018, Dca53973, Dca32376, Dca15621, Dca42632, Dca59582, Dca9455, Dca16865, Dca60433, Dca55592, Dca34947, Dca32044,
Dca51070, Dca9037, Dca47769, Dca17845, Dca42160, Dca46188, Dca40288, Dca62612, Dca35915, Dca15416, Dca22733, Dca25069, Dca30913, Dca49593, Dca49910, Dca11739, Dca24069, Dca59405, Dca39099, Dca30609, Dca40073, Dca6691, Dca14513, Dca37845, Dca23322,
Dca30354, Dca48295, Dca16808, Dca21703, Dca54499, Dca36067, Dca18818, Dca38643, Dca2404, Dca46207, Dca59, Dca54315, Dca37093, Dca29534, Dca30553, Dca34390, Dca36199, Dca33293, Dca15422, Dca8380, Dca58221, Dca1310, Dca44798, Dca29197, Dca7948,
Dca43538, Dca51285, Dca49275, Dca37036, Dca57335, Dca16764, Dca14254, Dca59547, Dca34672, Dca57731, Dca51713, Dca9454, Dca9104, Dca17073, Dca52164, Dca53093, Dca8313, Dca36185, Dca54257, Dca42144, Dca13410, Dca21264, Dca51583, Dca10387, Dca58012,
Dca28913, Dca61973, Dca13689, Dca54359, Dca54485, Dca53690, Dca52574, Dca51861, Dca58283, Dca31852, Dca12601, Dca20389, Dca40013, Dca29888, Dca14759, Dca16025, Dca17569, Dca62279, Dca16602, Dca26497, Dca3569, Dca4421, Dca12648, Dca39090, Dca12849,
Dca10978, Dca42710, Dca48396, Dca30672, Dca54730, Dca39036, Dca38274, Dca4008, Dca35624, Dca54941, Dca26197, Dca59862, Dca48957, Dca33126, Dca33232, Dca36037, Dca23895, Dca31105, Dca1397, Dca41152, Dca49900, Dca48680, Dca54342, Dca5444, Dca44582,
Dca39505, Dca9302, Dca59986, Dca12567, Dca52600, Dca4227, Dca23952, Dca9672, Dca12498, Dca58040, Dca3969, Dca35602, Dca7623, Dca31043, Dca55376, Dca62485, Dca36996, Dca51917, Dca33656, Dca57808, Dca52327, Dca62108, Dca2889, Dca22487, Dca57682,
Dca12590, Dca30072, Dca7495, Dca28392, Dca26169, Dca43295, Dca2424, Dca30644, Dca14090, Dca53161, Dca59983, Dca21595, Dca41282, Dca24799, Dca39783, Dca35263, Dca11287, Dca20660, Dca18953, Dca14689, Dca50339, Dca31408, Dca11111, Dca37320, Dca58733,
Dca33164, Dca57889, Dca50290, Dca8442, Dca55591, Dca44996, Dca26547, Dca17429, Dca61895, Dca12190, Dca44304, Dca32266, Dca11091, Dca11859, Dca5803, Dca32503, Dca3464, Dca61304, Dca53372, Dca59369, Dca39558, Dca47465, Dca52506, Dca53228, Dca136,
Dca23042, Dca33762, Dca40113, Dca6294, Dca23730, Dca39822, Dca54288, Dca36189, Dca10665, Dca44040, Dca1119, Dca25028, Dca22543, Dca48154, Dca26230, Dca47273, Dca40310, Dca52489, Dca12767, Dca16847, Dca50890, Dca13897, Dca56526, Dca22688, Dca58878,
Dca33214, Dca26951, Dca30109, Dca41643, Dca12822, Dca45541, Dca39883, Dca52803, Dca10939, Dca26369, Dca11727, Dca17310, Dca39217, Dca25150, Dca28947, Dca41711, Dca20238, Dca15176, Dca47475, Dca1219, Dca14727, Dca61061, Dca15433, Dca30616, Dca46815,
Dca30955, Dca45733, Dca1273, Dca49532, Dca13023, Dca41759, Dca48116, Dca51340, Dca15204, Dca45758, Dca18648, Dca359, Dca41189, Dca33056, Dca44486, Dca18423, Dca15806, Dca4565, Dca34069, Dca31434, Dca39799, Dca7285, Dca12452, Dca27324, Dca16703,
Dca15907, Dca46436, Dca14404, Dca18506, Dca51177, Dca5661, Dca21790, Dca60434, Dca48555, Dca34755, Dca46201, Dca16342, Dca52114, Dca13446, Dca42063, Dca29819, Dca38309, Dca48306, Dca11295, Dca60436, Dca2648, Dca60415, Dca3625, Dca8792, Dca35028,
Dca53188, Dca61434, Dca26014, Dca33757, Dca46727, Dca1075, Dca58585, Dca37966, Dca57600, Dca40579, Dca26015, Dca2454, Dca53265, Dca15368, Dca10388, Dca35848, Dca37530, Dca12171, Dca50523, Dca61902, Dca50400, Dca240, Dca4076, Dca56152, Dca49265,
Dca29776, Dca40218, Dca16784, Dca23529, Dca23108, Dca49229, Dca9309, Dca28037, Dca15126, Dca14258, Dca51322, Dca2093, Dca50393, Dca59952, Dca30639, Dca8316, Dca29198, Dca53026, Dca3226, Dca40549, Dca14141, Dca22281, Dca4432, Dca5070, Dca28970,
Dca24934, Dca31742, Dca53178, Dca39813, Dca14301, Dca54255, Dca19562, Dca31811, Dca53723, Dca15648, Dca34790, Dca38804, Dca30746, Dca38898, Dca12968, Dca48490, Dca5372, Dca10025, Dca18242, Dca40371, Dca40012, Dca12442, Dca1395, Dca4842, Dca4377,
Dca38577, Dca41752, Dca46230, Dca690, Dca19235, Dca33635, Dca45310, Dca24164, Dca42728, Dca22060, Dca11195, Dca8999, Dca25130, Dca53990, Dca37348, Dca23720, Dca33389, Dca57239, Dca4229, Dca13955, Dca18522, Dca24473, Dca12111, Dca39609, Dca46231,
Dca20298, Dca13101, Dca40048, Dca62140, Dca36622, Dca5793, Dca35860, Dca33236, Dca17949, Dca40600, Dca4386, Dca37440, Dca13484, Dca59237, Dca46751, Dca17686, Dca15542, Dca10481, Dca19312, Dca10016, Dca48854, Dca55482, Dca35004, Dca3379, Dca4454,
Dca46669, Dca32992, Dca38424, Dca27693, Dca19963, Dca36268, Dca5551, Dca5996, Dca6960, Dca31712, Dca40688, Dca35638, Dca47714, Dca46210, Dca37274, Dca31522, Dca9883, Dca53157, Dca34444, Dca33352, Dca45250, Dca33252, Dca10330, Dca30964, Dca16315,
Dca43104, Dca31165, Dca23756, Dca24790, Dca10180, Dca51369, Dca57115, Dca56907, Dca32162, Dca39391, Dca29598, Dca30849, Dca6939, Dca29038, Dca55632, Dca61727, Dca21747, Dca12939, Dca21636, Dca58795, Dca25831, Dca16623, Dca52949, Dca9949, Dca31698,
Dca3189, Dca34082, Dca14633, Dca15595, Dca27811, Dca56613, Dca17481, Dca37277, Dca37602, Dca62286, Dca53566, Dca32381, Dca47552, Dca41893, Dca62478, Dca16897, Dca29100, Dca32778, Dca12076, Dca54965, Dca61945, Dca54551, Dca34464, Dca10314, Dca40343,
Dca28277, Dca52354, Dca59535, Dca37767, Dca20750, Dca38965, Dca10706, Dca8330, Dca47121, Dca12936, Dca41573, Dca41986, Dca13998, Dca48722, Dca45374, Dca48247, Dca54930, Dca35989, Dca60207, Dca41275, Dca22274, Dca32005, Dca51001, Dca25548, Dca10068,
Dca8447, Dca15638, Dca30168, Dca8778, Dca1992, Dca55064, Dca2998, Dca52311, Dca9866, Dca37659, Dca40227, Dca55440, Dca54617, Dca33938, Dca24598, Dca8535, Dca24256, Dca57280, Dca2373, Dca45201, Dca58704, Dca17051, Dca5906, Dca33414, Dca49911,
Dca30878, Dca13985, Dca39097, Dca26271, Dca62119, Dca26545, Dca5627, Dca26283, Dca33318, Dca46308, Dca14929, Dca57373, Dca49273, Dca9013, Dca26752, Dca60796, Dca60481, Dca17751, Dca61740, Dca11617, Dca62533, Dca35909, Dca33915, Dca25629, Dca16955,
Dca53691, Dca39542, Dca49225, Dca60070, Dca38795, Dca46704, Dca17578, Dca10768, Dca53785, Dca57683, Dca25214, Dca4012, Dca51786, Dca8044, Dca61907, Dca10143, Dca58111, Dca60068, Dca18208, Dca27387, Dca62017, Dca12368, Dca1155, Dca40658, Dca35410,
Dca56358, Dca30809, Dca50334, Dca21093, Dca46838, Dca6010, Dca36271, Dca43228, Dca49266, Dca36601, Dca27950, Dca19217, Dca4405, Dca1366, Dca10947, Dca14722, Dca46325, Dca54131, Dca14124, Dca8936, Dca36029, Dca14381, Dca34169, Dca21418, Dca18162,
Dca22383, Dca44894, Dca23409, Dca5256, Dca50613, Dca58518, Dca12054, Dca37731, Dca16537, Dca59222, Dca26306, Dca56703, Dca39804, Dca26004, Dca1484, Dca17106, Dca22488, Dca55070, Dca57101, Dca657, Dca17386, Dca38154, Dca10838, Dca2027, Dca50816,
Dca40438, Dca45987, Dca19230, Dca17954, Dca54017, Dca15293, Dca42022, Dca29406, Dca41515, Dca43828, Dca8831, Dca62298, Dca6041, Dca54286, Dca54818, Dca15309, Dca61957, Dca6146, Dca8655, Dca38211, Dca55771, Dca48184, Dca44381, Dca26205, Dca41051,
Dca45833, Dca36651, Dca6180, Dca8898, Dca46223, Dca17733, Dca7561, Dca19267, Dca39181, Dca34812, Dca20279, Dca34025, Dca54987, Dca60943, Dca42427, Dca47021, Dca1633, Dca24252, Dca56068, Dca56437, Dca61604, Dca40624, Dca9470, Dca62338, Dca46154,
Dca38231, Dca13899, Dca46416, Dca62317, Dca60973, Dca39012, Dca37585, Dca11940, Dca30597, Dca5782, Dca28368, Dca31617, Dca15543, Dca5240, Dca33139, Dca58312, Dca24443, Dca56100, Dca46018, Dca15205, Dca53999, Dca11222, Dca35742, Dca47018, Dca30860,
Dca53738, Dca57277, Dca36832, Dca8804, Dca8314, Dca27612, Dca42257, Dca47551, Dca31407, Dca47436, Dca17169, Dca9024, Dca41069, Dca6572, Dca44528, Dca23670, Dca4136, Dca1485, Dca7914, Dca6680, Dca57002, Dca35656, Dca53254, Dca27484, Dca60279,
Dca7396, Dca56609, Dca34149, Dca37280, Dca53124, Dca40914, Dca3135, Dca16014, Dca42778, Dca50327, Dca37951, Dca22722, Dca492, Dca23137, Dca54936, Dca15865, Dca61147, Dca35164, Dca60574, Dca13660, Dca12108, Dca5277, Dca26551, Dca42616, Dca54074,
Dca21567, Dca4929, Dca34463, Dca15132, Dca46485, Dca55759, Dca15725, Dca29748, Dca56320, Dca3923, Dca11273, Dca18374, Dca24736, Dca17974, Dca46816, Dca35110, Dca23041, Dca12641, Dca19240, Dca35064, Dca14173, Dca12362, Dca48541, Dca39014, Dca55279,
Dca58337, Dca14823, Dca9311, Dca34064, Dca25041, Dca42162, Dca17550, Dca29191, Dca58324, Dca28909, Dca29749, Dca2727, Dca18543, Dca40137, Dca25369, Dca10234, Dca7794, Dca49267, Dca30427, Dca12493, Dca4859, Dca24834, Dca35220, Dca8770, Dca44343,
Dca23990, Dca40392, Dca462, Dca5269, Dca35700, Dca39501, Dca36190, Dca42101, Dca25458, Dca14941, Dca31107, Dca19453, Dca39851, Dca57688, Dca48553, Dca4302, Dca27110, Dca59186, Dca23394, Dca56973, Dca48078, Dca8637, Dca8853, Dca15482, Dca46728,
Dca18355, Dca4442, Dca58975, Dca50593, Dca29943, Dca5791, Dca22035, Dca23568, Dca1345, Dca26817, Dca28549, Dca32477, Dca5684, Dca42394, Dca32446, Dca56558, Dca28679, Dca11593, Dca40598, Dca28684, Dca34431, Dca54097, Dca47369, Dca13854, Dca55715,
Dca18947, Dca32256, Dca12618, Dca3883, Dca10864, Dca33814, Dca42289, Dca2877, Dca12112, Dca30844, Dca58219, Dca9074, Dca50594, Dca40582, Dca4839, Dca49738, Dca26618, Dca35240, Dca49909, Dca2498, Dca35379, Dca34434, Dca26433, Dca33639, Dca58601,
Dca58614, Dca4504, Dca27084, Dca250, Dca42577, Dca11168, Dca57862, Dca12466, Dca27797, Dca26819, Dca5666, Dca27806, Dca14778, Dca19137, Dca54697, Dca32695, Dca19928, Dca61362, Dca14931, Dca24828, Dca21038, Dca41755, Dca10852, Dca24760, Dca55379,
Dca55114, Dca25539, Dca13739, Dca204, Dca3340, Dca9164, Dca49108, Dca126, Dca26608, Dca18359, Dca2793, Dca13053, Dca38993, Dca46923, Dca3850, Dca39492, Dca8743, Dca18093, Dca36223, Dca38110, Dca59772, Dca3271, Dca11964, Dca20791, Dca48153,
Dca56638, Dca53808, Dca16078, Dca47459, Dca27179, Dca41403, Dca9106, Dca6500, Dca2355, Dca12621, Dca42965, Dca28985, Dca38386, Dca10033, Dca26341, Dca42945, Dca52059, Dca9702, Dca29960, Dca32048, Dca45675, Dca21081, Dca12811, Dca14707, Dca48569,
Dca52871, Dca39720, Dca17964, Dca35768, Dca45136, Dca5092, Dca17021, Dca12402, Dca14507, Dca45190, Dca15822, Dca17787, Dca17532, Dca3785, Dca13562, Dca45275, Dca48910, Dca3138, Dca8297, Dca32470, Dca14989, Dca19276, Dca17591, Dca21497, Dca39027,
Dca50004, Dca40882, Dca29654, Dca61426, Dca57171, Dca5781, Dca11666, Dca10536, Dca22423, Dca8025, Dca19147, Dca6111, Dca57181, Dca61340, Dca55198, Dca23504, Dca27123, Dca26751, Dca6419, Dca40370, Dca49933, Dca42912, Dca22751, Dca61498, Dca53729,
Dca105, Dca3851, Dca47344, Dca27195, Dca40271, Dca54476, Dca22890, Dca37960, Dca23951, Dca26592, Dca17549, Dca46017, Dca44805, Dca21635, Dca43143, Dca54779, Dca25782, Dca8410, Dca58841, Dca6417, Dca14865, Dca35497, Dca30066, Dca23505, Dca46542,
Dca26137, Dca23881, Dca8478, Dca9761, Dca37507, Dca13525, Dca15499, Dca61261, Dca46289, Dca31183, Dca7213, Dca8422, Dca36787, Dca51027, Dca57884, Dca44435, Dca27825, Dca176, Dca55954, Dca1891, Dca18781, Dca36711, Dca10177, Dca16030, Dca53705,
Dca13257, Dca22527, Dca38047, Dca2168, Dca13377, Dca10412, Dca15226, Dca12917, Dca17304, Dca25766, Dca44852, Dca17399, Dca21890, Dca24208, Dca29428, Dca4584, Dca16768, Dca22909, Dca48897, Dca54537, Dca37150, Dca56328, Dca5647, Dca39422, Dca8918,
Dca41092, Dca43215, Dca30000, Dca1459, Dca17221, Dca46678, Dca59047, Dca18723, Dca14412, Dca14201, Dca15103, Dca10315, Dca1419, Dca49582, Dca17523, Dca3819, Dca6119, Dca27109, Dca58445, Dca5583, Dca52796, Dca699, Dca33297, Dca38767, Dca32313,
Dca42017, Dca9755, Dca21734, Dca43756, Dca14121, Dca41895, Dca6497, Dca47895, Dca24992, Dca4216, Dca39573, Dca5946, Dca13969, Dca50617, Dca49115, Dca30448, Dca19854, Dca33157, Dca1013, Dca6595, Dca12423, Dca30652, Dca30923, Dca61817, Dca718,
Dca32674, Dca13341, Dca57409, Dca28902, Dca32701, Dca39300, Dca23934, Dca49149, Dca8454, Dca18782, Dca9533, Dca43963, Dca623, Dca30255, Dca13984, Dca54749, Dca51549, Dca25894, Dca6808, Dca56759, Dca16753, Dca56181, Dca19871, Dca54152, Dca25499,
Dca52925, Dca53874, Dca48661, Dca40332, Dca35011, Dca7750, Dca14462, Dca58208, Dca14016, Dca58227, Dca2196, Dca45205, Dca36659, Dca6502, Dca57559, Dca62435, Dca15043, Dca28060, Dca13345, Dca28053, Dca11310, Dca47522, Dca35938, Dca4467, Dca34993,
Dca22075, Dca60954, Dca45576, Dca24456, Dca17471, Dca61869, Dca30695, Dca1698, Dca35809, Dca49642, Dca41850, Dca42188, Dca22334, Dca19131, Dca53541, Dca26908, Dca32385, Dca35071, Dca23804, Dca28564, Dca16006, Dca56721, Dca42989, Dca46629, Dca39193,
Dca50779, Dca60646, Dca42880, Dca17581, Dca1064, Dca27880, Dca39092, Dca1768, Dca36947, Dca41241, Dca35928, Dca35050, Dca35547, Dca42321, Dca22007, Dca29264, Dca59355, Dca60803, Dca16551, Dca62281, Dca37778, Dca59875, Dca32443, Dca25488, Dca24139,
Dca24746, Dca40737, Dca37864, Dca43887, Dca57241, Dca34031, Dca31747, Dca49899, Dca6708, Dca47619, Dca6810, Dca49891, Dca58357, Dca54051, Dca24646, Dca46228, Dca39288, Dca24212, Dca6589, Dca10589, Dca10506, Dca8269, Dca58056, Dca47615, Dca46181,
Dca32792, Dca24912, Dca35902, Dca4332, Dca47309, Dca59295, Dca24081, Dca49932, Dca53770, Dca49210, Dca50828, Dca36492, Dca6164, Dca16417, Dca19057, Dca15850, Dca54025, Dca40391, Dca46079, Dca32043, Dca48992, Dca35303, Dca49956, Dca15807, Dca40088,
Dca44853, Dca6787, Dca2790, Dca30502, Dca8450, Dca27807, Dca44189, Dca9928, Dca54783, Dca9935, Dca32846, Dca39269, Dca60200, Dca13174, Dca43123, Dca59334, Dca7577, Dca53483, Dca14576, Dca35192, Dca25278, Dca40480, Dca58738, Dca55563, Dca46033,
Dca5638, Dca2945, Dca31388, Dca52299, Dca2615, Dca22789, Dca92, Dca27799, Dca27798, Dca16765, Dca53637, Dca24465, Dca61263, Dca45745, Dca42768, Dca52554, Dca4611, Dca13339, Dca61267, Dca62029, Dca14257, Dca19919, Dca27770, Dca49564, Dca37192,
Dca40111, Dca32152, Dca40444, Dca39537, Dca49446, Dca41707, Dca45033, Dca38981, Dca47931, Dca48362, Dca15097, Dca25764, Dca4161, Dca46128, Dca47785, Dca39109, Dca38797, Dca24821, Dca6709, Dca18531, Dca28379, Dca379, Dca33932, Dca17139, Dca41779,
Dca19716, Dca55573, Dca31041, Dca28014, Dca7008, Dca41121, Dca40630, Dca41987, Dca19044, Dca2881, Dca60181, Dca880, Dca41824, Dca18107, Dca26854, Dca51080, Dca12616, Dca46898, Dca30659, Dca47084, Dca59844, Dca55594, Dca57089, Dca7081, Dca44868,
Dca21808, Dca53146, Dca57406, Dca37220, Dca1205, Dca18510, Dca9679, Dca7452, Dca34329, Dca13185, Dca7827, Dca58354, Dca32969, Dca59539, Dca23553, Dca40786, Dca17158, Dca48352, Dca57921, Dca3082, Dca34298, Dca32439, Dca60388, Dca11952, Dca16387,
Dca10975, Dca61743, Dca2262, Dca23642, Dca14690, Dca28949, Dca53115, Dca5255, Dca41257, Dca15507, Dca45915, Dca51091, Dca21785, Dca17400, Dca43266, Dca42712, Dca50551, Dca4918, Dca27777, Dca49905, Dca57265, Dca45606, Dca11341, Dca28418, Dca27574,
Dca13180, Dca24823, Dca26297, Dca43355, Dca48880, Dca26828, Dca45229, Dca14981, Dca31593, Dca28807, Dca58922, Dca26429, Dca61315, Dca44980, Dca25049, Dca4228, Dca49204, Dca20874, Dca5286, Dca14577, Dca29475, Dca49276, Dca20885, Dca43808, Dca29903,
Dca33634, Dca10986, Dca16490, Dca48444, Dca40591, Dca60105, Dca13343, Dca20519, Dca52988, Dca55049, Dca24843, Dca25679, Dca31399, Dca54132, Dca22366, Dca13601, Dca55423, Dca16018, Dca22545, Dca29631, Dca37541, Dca19071, Dca25897, Dca1250, Dca6221,
Dca40500, Dca44396, Dca13191, Dca5069, Dca8906, Dca21959, Dca25970, Dca28574, Dca62079, Dca4159, Dca10135, Dca5550, Dca29915, Dca54215, Dca43880, Dca4038, Dca11945, Dca27161, Dca39719, Dca33701, Dca22457, Dca29204, Dca61112, Dca57096, Dca40519,
Dca34950, Dca7913, Dca11370, Dca27726, Dca6093, Dca58374, Dca57186, Dca12515, Dca53706, Dca51192, Dca26552, Dca9564, Dca35245, Dca8801, Dca8761, Dca22706, Dca59690, Dca39790, Dca3927, Dca50775, Dca12447, Dca10310, Dca17597, Dca2270, Dca23151,
Dca54669, Dca55, Dca29091, Dca2657, Dca28847, Dca55717, Dca50869, Dca23045, Dca55287, Dca9779, Dca6975, Dca14988, Dca7604, Dca25849, Dca24883, Dca36799, Dca12511, Dca16512, Dca42235, Dca48626, Dca4256, Dca35846, Dca61793, Dca20864, Dca30495,
Dca12463, Dca59820, Dca26065, Dca40258, Dca4569, Dca20475, Dca45774, Dca3322, Dca35688, Dca15325, Dca18087, Dca22902, Dca49566, Dca56578, Dca32683, Dca48668, Dca50356, Dca36856, Dca30654, Dca22846, Dca22262, Dca9589, Dca41781, Dca30216, Dca48888,
Dca115, Dca59717, Dca17810, Dca38247, Dca2084, Dca23157, Dca45040, Dca57185, Dca53137, Dca53271, Dca42625, Dca15833, Dca43797, Dca14363, Dca20479, Dca11196, Dca44241, Dca6116, Dca55199, Dca35901, Dca24086, Dca30919, Dca32893, Dca24211, Dca1140,
Dca40061, Dca22126, Dca30907, Dca60653, Dca39004, Dca22143, Dca54254, Dca27144, Dca40434, Dca8011, Dca46160, Dca26115, Dca46992, Dca58875, Dca2026, Dca35388, Dca29338, Dca28255, Dca61638, Dca667, Dca34397, Dca8440, Dca28507, Dca44317, Dca39967,
Dca42356, Dca3185, Dca58681, Dca21702, Dca19369, Dca34799, Dca50448, Dca36998, Dca43829, Dca30620, Dca39721, Dca4521, Dca53796, Dca6228, Dca48594, Dca19566, Dca52015, Dca12296, Dca53663, Dca25592, Dca51464, Dca18683, Dca34815, Dca39715, Dca10594,
Dca27188, Dca39681, Dca60831, Dca53319, Dca56000, Dca39022, Dca42142, Dca21105, Dca19436, Dca35219, Dca55812, Dca53550, Dca23384, Dca34872, Dca29435, Dca35083, Dca19783, Dca56826, Dca3049, Dca48674, Dca22443, Dca2907, Dca42642, Dca18685, Dca35206,
Dca11560, Dca21626, Dca3798, Dca34684, Dca21780, Dca53080, Dca30902, Dca4214, Dca47726, Dca12770, Dca18809, Dca56141, Dca40239, Dca43409, Dca6907, Dca40389, Dca61467, Dca30818, Dca35012, Dca40222, Dca30134, Dca33815, Dca42967, Dca48996, Dca6951,
Dca44051, Dca40168, Dca9038, Dca39273, Dca22938, Dca61069, Dca20714, Dca19228, Dca26314, Dca43630, Dca56720, Dca38603, Dca10296, Dca40388, Dca21639, Dca52376, Dca23903, Dca28613, Dca48861, Dca25625, Dca14582, Dca38752, Dca50295, Dca4778, Dca37011,
Dca41244, Dca20962, Dca32976, Dca14910, Dca19430, Dca14810, Dca13181, Dca13153, Dca30717, Dca61698, Dca48021, Dca56207, Dca10193, Dca38913, Dca62026, Dca26712, Dca60245, Dca29724, Dca11143, Dca54355, Dca56378, Dca14488, Dca49203, Dca6686, Dca30419
